Nicotinate and nicotinamide metabolism - Pantoea alfalfae
KEGG pathway palf00760
Organism: Pantoea alfalfae (Prokaryotes > Bacteria > Enterobacteria > Pantoea)
The steps and any description are KEGG's general ones. This genome's genes are matched to them by orthology.
Class: Metabolism > Metabolism of cofactors and vitamins

## NAD biosynthesis, aspartate => quinolinate => NAD (module M00115, complete in this genome)
(1) L-Aspartate => Iminoaspartate. L-Aspartate + Oxygen <=> Iminoaspartate + Hydrogen peroxide (R00481, EC 1.4.3.16). Catalysed by L-aspartate oxidase: nadB (K6R05_04930).
(2) Iminoaspartate => Quinolinate. Quinolinate + 2 H2O + Orthophosphate <=> Iminoaspartate + Glycerone phosphate (R04292, EC 2.5.1.72). Catalysed by quinolinate synthase: nadA (K6R05_13350).
(3) Quinolinate => Nicotinate D-ribonucleotide. Nicotinate D-ribonucleotide + Diphosphate + CO2 <=> Quinolinate + 5-Phospho-alpha-D-ribose 1-diphosphate (R03348, EC 2.4.2.19). Catalysed by nicotinate-nucleotide pyrophosphorylase (carboxylating): nadC (K6R05_15485).
(4) Nicotinate D-ribonucleotide <=> Deamino-NAD+. ATP + Nicotinate D-ribonucleotide <=> Diphosphate + Deamino-NAD+ (R03005, EC 2.7.7.1, 2.7.7.18). Catalysed by nicotinate-nucleotide adenylyltransferase: nadD (K6R05_13720); HTH-type transcriptional regulator, transcriptional repressor of NAD biosynthesis genes: nadR (K6R05_15985).
(5) Deamino-NAD+ => NAD+. ATP + Deamino-NAD+ + Ammonia <=> AMP + Diphosphate + NAD+ (R00189, EC 6.3.1.5). Catalysed by NAD+ synthase: nadE (K6R05_10700).

## Further reactions
- Succinate semialdehyde => Succinate. Succinate semialdehyde + NAD+ + H2O <=> Succinate + NADH + H+ (R00713, EC 1.2.1.16, 1.2.1.24). Catalysed by succinate-semialdehyde dehydrogenase / glutarate-semialdehyde dehydrogenase: K6R05_02515, K6R05_07170, K6R05_12035; succinate-semialdehyde dehydrogenase: K6R05_19050.
- Succinate semialdehyde => Succinate. Succinate semialdehyde + NADP+ + H2O <=> Succinate + NADPH + H+ (R00714, EC 1.2.1.16, 1.2.1.79). Catalysed by succinate-semialdehyde dehydrogenase / glutarate-semialdehyde dehydrogenase: K6R05_02515, K6R05_07170, K6R05_12035; succinate-semialdehyde dehydrogenase: K6R05_19050.
- Nicotinate D-ribonucleotide <=> Nicotinate. Nicotinate D-ribonucleotide + Diphosphate + ADP + Orthophosphate <=> Nicotinate + 5-Phospho-alpha-D-ribose 1-diphosphate + ATP + H2O + H+ (R01724, EC 6.3.4.21). Catalysed by nicotinate phosphoribosyltransferase: pncB (K6R05_12455).
- Nicotinate D-ribonucleotide => Nicotinate D-ribonucleoside. Nicotinate D-ribonucleotide + H2O <=> Nicotinate D-ribonucleoside + Orthophosphate (R03346, EC 3.1.3.5). Catalysed by 5'-nucleotidase: K6R05_13605; 5'/3'-nucleotidase: surE (K6R05_04240); 5'-nucleotidase / UDP-sugar diphosphatase: ushA (K6R05_14080).
- Nicotinate D-ribonucleoside <=> Nicotinate. Nicotinate D-ribonucleoside + Orthophosphate <=> Nicotinate + alpha-D-Ribose 1-phosphate + H+ (R02295, EC 2.4.2.1). Catalysed by purine-nucleoside phosphorylase: deoD (K6R05_03410).
- Deamino-NAD+ => Nicotinate D-ribonucleotide. Deamino-NAD+ + H2O <=> AMP + Nicotinate D-ribonucleotide (R03004, EC 3.6.1.22, 3.6.1.9). Catalysed by NAD+ diphosphatase: nudC (K6R05_17575); nucleoside triphosphate diphosphatase: mazG (K6R05_04145).
- NAD+ => Nicotinamide. NAD+ + H2O <=> Nicotinamide + ADP-ribose (R00102, EC 3.2.2.5). Catalysed by NAD(P)(+) glycohydrolase toxin Tse6: K6R05_21685.
- Nicotinamide => Nicotinate. Nicotinamide + H2O <=> Nicotinate + Ammonia (R01268, EC 3.5.1.19). Catalysed by nicotinamidase/pyrazinamidase: pncA (K6R05_08570).
- NAD+ => Nicotinamide D-ribonucleotide. NAD+ + H2O <=> AMP + Nicotinamide D-ribonucleotide (R00103, EC 3.6.1.22, 3.6.1.9). Catalysed by NAD+ diphosphatase: nudC; nucleoside triphosphate diphosphatase: mazG.
- Nicotinamide D-ribonucleotide <=> NAD+. ATP + Nicotinamide D-ribonucleotide <=> Diphosphate + NAD+ (R00137, EC 2.7.7.1, 2.7.7.18). Catalysed by nicotinate-nucleotide adenylyltransferase: nadD; HTH-type transcriptional regulator, transcriptional repressor of NAD biosynthesis genes: nadR.
- NAD+ => NADP+. ATP + NAD+ <=> ADP + NADP+ (R00104, EC 2.7.1.23). Catalysed by NAD+ kinase: nadK (K6R05_04900).
- NAD+ <=> NADP+. NADPH + NAD+ <=> NADP+ + NADH (R00112, EC 1.6.1.1). Catalysed by NAD(P) transhydrogenase: sthA (K6R05_00930).
- NAD+ => Nicotinamide. NAD+ + Histone N6-acetyl-L-lysine + H2O <=> Nicotinamide + Histone-L-lysine + O-Acetyl-ADP-ribose + H+ (R10633, EC 2.3.1.286). Catalysed by NAD-dependent protein deacetylase/lipoamidase: cobB (K6R05_11480).
- NAD+ => Nicotinamide. NAD+ + Protein N6-acetyl-L-lysine + H2O <=> Nicotinamide + Protein lysine + O-Acetyl-ADP-ribose + H+ (R10634, EC 2.3.1.286). Catalysed by NAD-dependent protein deacetylase/lipoamidase: cobB.
- NAD+ <=> NADP+. NADPH + NAD+ + H+ <=> NADP+ + NADH + H+ (R13176, EC 7.1.1.1). Catalysed by proton-translocating NAD(P)+ transhydrogenase subunit alpha: pntA (K6R05_09190); proton-translocating NAD(P)+ transhydrogenase subunit beta: pntB (K6R05_09195).
- Nicotinamide D-ribonucleotide => Nicotinate D-ribonucleotide. Nicotinamide D-ribonucleotide + H2O <=> Nicotinate D-ribonucleotide + Ammonia (R02322, EC 3.5.1.42). Catalysed by nicotinamide-nucleotide amidase: pncC (K6R05_04315).
- Nicotinamide D-ribonucleotide => Nicotinamide-beta-riboside. Nicotinamide D-ribonucleotide + H2O <=> Nicotinamide-beta-riboside + Orthophosphate (R02323, EC 3.1.3.5). Catalysed by 5'-nucleotidase: K6R05_13605; 5'/3'-nucleotidase: surE; 5'-nucleotidase / UDP-sugar diphosphatase: ushA.
- Nicotinamide-beta-riboside <=> Nicotinamide. Nicotinamide-beta-riboside + Orthophosphate <=> Nicotinamide + alpha-D-Ribose 1-phosphate (R02294, EC 2.4.2.1). Catalysed by purine-nucleoside phosphorylase: deoD.
- Nicotinamide-beta-riboside => Nicotinamide D-ribonucleotide. ATP + Nicotinamide-beta-riboside <=> ADP + Nicotinamide D-ribonucleotide (R02324, EC 2.7.1.22). Catalysed by HTH-type transcriptional regulator, transcriptional repressor of NAD biosynthesis genes: nadR.

## Modules complete in this genome
- NAD biosynthesis, aspartate => quinolinate => NAD (M00115)
